Upstream protein: TNIK
Organism: Homo sapiens
Modification: phosphorylation
Evidence: text mining, prediction, high-throughput screens or automatic expansion of pathway diagrams; not curated as such by hand; the effect may be indirect
Protein name: TRAF2 and NCK-interacting protein kinase

Proteins and sites reported downstream:
MAP3K1: Thr1400 [NCI-PID; PMID 9712898]; Thr1412 [NCI-PID; PMID 9712898]
TCF7L1: Ser169 [REACH; PMID 33291655]
TNIK: Thr187 [REACH; PMID 26645429]